Propanoate metabolism - Vibrio antiquarius
KEGG pathway vex00640
Organism: Vibrio antiquarius (Prokaryotes > Bacteria > other Gammaproteobacteria > Vibrio)
Genes are placed on KEGG's reference pathway by orthology. The organism may not use every step.
Class: Metabolism > Carbohydrate metabolism

## Methylcitrate cycle (module M00982, complete in this genome)
1) Oxaloacetate + Propanoyl-CoA <=> 2-Methylcitrate. 2-Methylcitrate + CoA <=> Propanoyl-CoA + Oxaloacetate + H2O (R00931, EC 2.3.3.5). Catalysed by 2-methylcitrate synthase: VEA_003389.
2) 2-Methylcitrate => 2-Methyl-trans-aconitate. 2-Methylcitrate <=> 2-Methyl-trans-aconitate + H2O (R11263, EC 4.2.1.117). Catalysed by 2-methylcitrate dehydratase (2-methyl-trans-aconitate forming): VEA_003390.
3) 2-Methyl-trans-aconitate <=> (Z)-But-2-ene-1,2,3-tricarboxylate (R11264, EC 5.3.3.-). Catalysed by 2-methylaconitate isomerase: VEA_003391.
4) (Z)-But-2-ene-1,2,3-tricarboxylate <=> (2S,3R)-3-Hydroxybutane-1,2,3-tricarboxylate. (2S,3R)-3-Hydroxybutane-1,2,3-tricarboxylate <=> (Z)-But-2-ene-1,2,3-tricarboxylate + H2O (R04425, EC 4.2.1.99). Catalysed by aconitate hydratase 2 / 2-methylisocitrate dehydratase: VEA_002570.
5) (2S,3R)-3-Hydroxybutane-1,2,3-tricarboxylate <=> Succinate. (2S,3R)-3-Hydroxybutane-1,2,3-tricarboxylate <=> Pyruvate + Succinate (R00409, EC 4.1.3.30). Catalysed by isocitrate/methylisocitrate lyase: VEA_004371; methylisocitrate lyase: VEA_003388.
6) Succinate => Fumarate. Quinone + Succinate <=> Hydroquinone + Fumarate (R02164, EC 1.3.5.1). Catalysed by succinate dehydrogenase flavoprotein subunit: VEA_004114; succinate dehydrogenase iron-sulfur subunit: VEA_004113; succinate dehydrogenase cytochrome b subunit: VEA_004116; succinate dehydrogenase membrane anchor subunit: VEA_004115; succinate dehydrogenase flavoprotein subunit: VEA_002237; succinate dehydrogenase iron-sulfur subunit: VEA_002236; succinate dehydrogenase subunit C: VEA_002235; succinate dehydrogenase subunit D: VEA_002234.
7) Fumarate => (S)-Malate. (S)-Malate <=> Fumarate + H2O (R01082, EC 4.2.1.2). Catalysed by fumarate hydratase, class I: VEA_003161; fumarate hydratase, class II: VEA_002204.
8) (S)-Malate => Oxaloacetate. (S)-Malate + NAD+ <=> Oxaloacetate + NADH + H+ (R00342, EC 1.1.1.37). Catalysed by malate dehydrogenase: VEA_001676.

## Further reactions
* Propenoyl-CoA <=> 3-Hydroxypropionyl-CoA. 3-Hydroxypropionyl-CoA <=> Propenoyl-CoA + H2O (R03045, EC 4.2.1.17). Catalysed by 3-hydroxyacyl-CoA dehydrogenase / enoyl-CoA hydratase / 3-hydroxybutyryl-CoA epimerase: VEA_002857; 3-hydroxyacyl-CoA dehydrogenase / enoyl-CoA hydratase / 3-hydroxybutyryl-CoA epimerase / enoyl-CoA isomerase: VEA_001988.
* 3-Oxopropanoate => Acetyl-CoA. 3-Oxopropanoate + CoA + NAD+ <=> Acetyl-CoA + CO2 + NADH + H+ (R00705, EC 1.2.1.18, 1.2.1.27). Catalysed by malonate-semialdehyde dehydrogenase (acetylating) / methylmalonate-semialdehyde dehydrogenase: VEA_000374, VEA_001546.
* 3-Oxopropanoate => Acetyl-CoA. 3-Oxopropanoate + CoA + NADP+ <=> Acetyl-CoA + CO2 + NADPH + H+ (R00706, EC 1.2.1.18). Catalysed by malonate-semialdehyde dehydrogenase (acetylating) / methylmalonate-semialdehyde dehydrogenase: VEA_000374, VEA_001546.
* Propanoyl-CoA <=> Propionyladenylate. Propionyladenylate + CoA <=> AMP + Propanoyl-CoA (R00926, EC 6.2.1.1, 6.2.1.17). Catalysed by acetyl-CoA synthetase: VEA_002199; propionyl-CoA synthetase: VEA_003392.
* Propionyladenylate <=> Propanoate. ATP + Propanoate <=> Diphosphate + Propionyladenylate (R01354, EC 6.2.1.1, 6.2.1.17). Catalysed by acetyl-CoA synthetase: VEA_002199; propionyl-CoA synthetase: VEA_003392.
* Propanoyl phosphate <=> Propanoyl-CoA. Propanoyl-CoA + Orthophosphate <=> Propanoyl phosphate + CoA (R00921, EC 2.3.1.8). Catalysed by phosphate acetyltransferase: VEA_002967.
* 2-Oxobutanoate <=> Propanoyl-CoA. 2-Oxobutanoate + CoA <=> Propanoyl-CoA + Formate (R06987, EC 2.3.1.54). Catalysed by formate C-acetyltransferase: VEA_003976.
* Thiamin diphosphate + 2-Oxobutanoate => 2-(alpha-Hydroxypropyl)thiamine diphosphate. 2-Oxobutanoate + Thiamin diphosphate <=> 2-(alpha-Hydroxypropyl)thiamine diphosphate + CO2 (R10996, EC 1.2.4.4). Catalysed by 2-oxoisovalerate dehydrogenase E1 component subunit alpha: VEA_001585; 2-oxoisovalerate dehydrogenase E1 component subunit beta: VEA_001584.
* 2-(alpha-Hydroxypropyl)thiamine diphosphate + Enzyme N6-(lipoyl)lysine <=> Enzyme N6-(S-propyldihydrolipoyl)lysine + Thiamin diphosphate (R10997, EC 1.2.4.4). Catalysed by 2-oxoisovalerate dehydrogenase E1 component subunit alpha: VEA_001585; 2-oxoisovalerate dehydrogenase E1 component subunit beta: VEA_001584.
* Enzyme N6-(S-propyldihydrolipoyl)lysine => Enzyme N6-(dihydrolipoyl)lysine + Propanoyl-CoA. Propanoyl-CoA + Enzyme N6-(dihydrolipoyl)lysine <=> CoA + Enzyme N6-(S-propyldihydrolipoyl)lysine (R10998, EC 2.3.1.168). Catalysed by 2-oxoisovalerate dehydrogenase E2 component (dihydrolipoyl transacylase): VEA_001583.
* Enzyme N6-(dihydrolipoyl)lysine => Enzyme N6-(lipoyl)lysine. Enzyme N6-(dihydrolipoyl)lysine + NAD+ <=> Enzyme N6-(lipoyl)lysine + NADH + H+ (R07618, EC 1.8.1.4). Catalysed by dihydrolipoyl dehydrogenase: VEA_002318, VEA_002552.
* Propanoate <=> Propanoyl phosphate. ATP + Propanoate <=> ADP + Propanoyl phosphate (R01353, EC 2.7.2.1). Catalysed by acetate kinase: VEA_001527, VEA_002968.
* Propenoyl-CoA => Propanoyl-CoA. Propanoyl-CoA + NADP+ <=> Propenoyl-CoA + NADPH + H+ (R00919, EC 1.3.1.-). Catalysed by acrylyl-CoA reductase (NADPH): VEA_001990.
* Acetyl-CoA => Malonyl-CoA. ATP + Acetyl-CoA + HCO3- <=> ADP + Orthophosphate + Malonyl-CoA (R00742, EC 6.4.1.2). Catalysed by acetyl-CoA carboxylase, biotin carboxylase subunit: VEA_002196; acetyl-CoA carboxylase carboxyl transferase subunit alpha: VEA_002763; acetyl-CoA carboxylase carboxyl transferase subunit beta: VEA_001370, VEA_002875; acetyl-CoA carboxylase biotin carboxyl carrier protein: VEA_002197.
* (S)-Methylmalonate semialdehyde => Propanoyl-CoA. (S)-Methylmalonate semialdehyde + CoA + NAD+ <=> Propanoyl-CoA + CO2 + NADH + H+ (R00935, EC 1.2.1.27). Catalysed by malonate-semialdehyde dehydrogenase (acetylating) / methylmalonate-semialdehyde dehydrogenase: VEA_000374, VEA_001546.
* Succinate <=> Succinyl-CoA. ATP + Succinate + CoA <=> ADP + Orthophosphate + Succinyl-CoA (R00405, EC 6.2.1.5). Catalysed by succinyl-CoA synthetase alpha subunit: VEA_004109; succinyl-CoA synthetase beta subunit: VEA_004110.
* 2-Hydroxybutanoic acid <=> 2-Oxobutanoate. 2-Hydroxybutanoic acid + NAD+ <=> 2-Oxobutanoate + NADH + H+ (R01000, EC 1.1.1.27). Catalysed by L-lactate dehydrogenase: VEA_000852.
* Glycerone phosphate => Methylglyoxal. Glycerone phosphate <=> Methylglyoxal + Orthophosphate (R01016, EC 4.2.3.3). Catalysed by methylglyoxal synthase: VEA_000319.
* Methylglyoxal => Hydroxyacetone. Methylglyoxal + NADPH + H+ <=> Hydroxyacetone + NADP+ (R02528, EC 1.1.1.-). Catalysed by NADP-dependent alcohol dehydrogenase: VEA_000212.
* Hydroxyacetone => Propane-1,2-diol. Propane-1,2-diol + NAD+ <=> Hydroxyacetone + NADH + H+ (R10717, EC 1.1.1.6). Catalysed by glycerol dehydrogenase: VEA_001639.
* (S)-Lactaldehyde <=> Methylglyoxal. (S)-Lactaldehyde + NAD+ <=> Methylglyoxal + NADH + H+ (R10715, EC 1.1.1.6). Catalysed by glycerol dehydrogenase: VEA_001639.

## Compounds on the reference map, across all species
Acetyl-CoA; Oxaloacetate; Succinate; Thiamin diphosphate; Malonyl-CoA; Succinyl-CoA; beta-Alanine; Propanoyl-CoA; 2-Oxobutanoate; Glycerone phosphate; Propanoate; (S)-Lactate; 3-Oxopropanoate; (S)-Lactaldehyde; Propanal; Acrylic acid; Methylglyoxal; Propane-1,2-diol; (S)-Methylmalonyl-CoA; Propynoate; Lactoyl-CoA; Propenoyl-CoA; 3-Hydroxypropanoate; (R)-Methylmalonyl-CoA; Methylmalonate; 2-Methylcitrate; beta-Alanyl-CoA; Propanoyl phosphate; (Z)-But-2-ene-1,2,3-tricarboxylate; (2S,3R)-3-Hydroxybutane-1,2,3-tricarboxylate; Hydroxyacetone; 3-Hydroxypropionyl-CoA; Propane-1-ol; Propionyladenylate; 2-Hydroxybutanoic acid; 3-Oxopropionyl-CoA; (S)-Methylmalonate semialdehyde; Enzyme N6-(lipoyl)lysine; Enzyme N6-(dihydrolipoyl)lysine; 2-(alpha-Hydroxypropyl)thiamine diphosphate; Enzyme N6-(S-propyldihydrolipoyl)lysine; 2-Methyl-trans-aconitate

## Modules complete in this genome
* Methylcitrate cycle (M00982)

## Related pathways
* Glycolysis / Gluconeogenesis; Citrate cycle (TCA cycle); Glycine, serine and threonine metabolism; Cysteine and methionine metabolism; Valine, leucine and isoleucine degradation; beta-Alanine metabolism; Pyruvate metabolism; C5-Branched dibasic acid metabolism; Pantothenate and CoA biosynthesis
